Biotin biosynthesis in Marinomonas pollencensis

Class: Cofactor biosynthesis. Proteins placed by automatic annotation (unreviewed entries).

Sub-pathway: 7,8-diaminononanoate from 8-amino-7-oxononanoate (SAM route)
Step 1 of 1: adenosylmethionine--8-amino-7-oxononanoate transaminase (EC 2.6.1.62). Genes: bioA (DFP81_10790, A0A3E0DJQ7)
  (8S)-8-amino-7-oxononanoate + S-adenosyl-L-methionine = S-adenosyl-4-methylsulfanyl-2-oxobutanoate + (7R,8S)-7,8-diammoniononanoate [RHEA:16861]

Sub-pathway: biotin from 7,8-diaminononanoate
Step 1 of 2: dethiobiotin synthase (EC 6.3.3.3). Genes: bioD (DFP81_10796, A0A3E0DJX0)
  (7R,8S)-7,8-diammoniononanoate + CO2 + ATP = (4R,5S)-dethiobiotin + ADP + phosphate + 3 H(+) [RHEA:15805]
Step 2 of 2: biotin synthase (EC 2.8.1.6). Genes: bioB (DFP81_10792, A0A3E0DJW6)
  (4R,5S)-dethiobiotin + (sulfur carrier)-SH + 2 reduced [2Fe-2S]-[ferredoxin] + 2 S-adenosyl-L-methionine = (sulfur carrier)-H + biotin + 2 5'-deoxyadenosine + 2 L-methionine + 2 oxidized [2Fe-2S]-[ferredoxin] [RHEA:22060]

Not placed at a step:
Member: malonyl-[acyl-carrier protein] O-methyltransferase (EC 2.1.1.197). Genes: bioC (DFP81_10795, A0A3E0DLE7)
  malonyl-[ACP] + S-adenosyl-L-methionine = malonyl-[ACP] methyl ester + S-adenosyl-L-homocysteine [RHEA:17105]
Member: 8-amino-7-oxononanoate synthase (EC 2.3.1.47). Genes: bioF (DFP81_10793, A0A3E0DJN2)
  6-carboxyhexanoyl-[ACP] + L-alanine + H(+) = (8S)-8-amino-7-oxononanoate + holo-[ACP] + CO2 [RHEA:42288]
